XMP biosynthesis via de novo pathway in Geodermatophilus dictyosporus

Class: Purine metabolism. Proteins placed by automatic annotation (unreviewed entries).

Sub-pathway: XMP from IMP
Step 1 of 1: IMP dehydrogenase (EC 1.1.1.205). Genes: guaB (SAMN05660464_1739, A0A1I5LGV4)
  IMP + NAD(+) + H2O = XMP + NADH + H(+) [RHEA:11708]
